# Quorum sensing - Pseudoalteromonas tunicata
KEGG pathway ptu02024
Organism: Pseudoalteromonas tunicata (Prokaryotes > Bacteria > other Gammaproteobacteria > Pseudoalteromonas)
Projected from a reference pathway through KEGG orthologs, so not all of it need apply to this organism.
Class: Cellular Processes > Cellular community - prokaryotes

Interactions and regulation (reference wiring, genes placed by orthology)
  Key: -> activation, -| inhibition, => induced expression, =| repressed expression, --- binding, -+- dissociation, ..> indirect effect, -/- lost interaction, ... state change.
  PTUN_b0935 [crp]/PTUN_a0347 [crp] => zur

Genes
  hfq (PTUN_a0693): host factor-I protein [K03666]
  trpE (PTUN_a1698): anthranilate synthase component I [K01657; EC 4.1.3.27]
  trpG (PTUN_a1697): anthranilate synthase component II [K01658; EC 4.1.3.27]
  lasA (PTUN_a1098): LasA protease [K08642; EC 3.4.24.-]
  PTUN_a0486: hypothetical protein [K01626; EC 2.5.1.54]
  aroF (PTUN_b0955): 3-deoxy-7-phosphoheptulonate synthase [K01626; EC 2.5.1.54]
  kdpE (PTUN_a2258): two-component system, OmpR family, KDP operon response regulator KdpE [K07667]
  PTUN_a2109: putative spermidine/putrescine transport system substrate-binding protein [K02055]
  livK (PTUN_a0072): branched-chain amino acid transport system substrate-binding protein [K01999]
  fadD (PTUN_b0843): long-chain acyl-CoA synthetase [K01897; EC 6.2.1.3]
  PTUN_b0679: hypothetical protein [K01897; EC 6.2.1.3]
  PTUN_b0935: hypothetical protein [K10914]
  PTUN_a0347: hypothetical protein [K10914]
  zur (PTUN_a0722): Fur family transcriptional regulator, zinc uptake regulator [K09823]
  ribA (PTUN_a1057): GTP cyclohydrolase II [K01497; EC 3.5.4.25]
  ribD (PTUN_a1025): diaminohydroxyphosphoribosylaminopyrimidine deaminase / 5-amino-6-(5-phosphoribosylamino)uracil reductase [K11752; EC 3.5.4.26, 1.1.1.193]
  PTUN_a2247: bacterial/archaeal transporter family-2 protein [K09936]
  PTUN_a1129: hypothetical protein [K18139]
  PTUN_a2041: hypothetical protein [K20088]
  yidC (PTUN_a4284): YidC/Oxa1 family membrane protein insertase [K03217]
  PTUN_b0145: serine protease [K14645; EC 3.4.21.-]
  PTUN_a1653: serine protease [K14645; EC 3.4.21.-]
  PTUN_b0043: hypothetical protein [K14645; EC 3.4.21.-]
  PTUN_b0371: serine protease [K14645; EC 3.4.21.-]
  secE (PTUN_a3938): preprotein translocase subunit SecE [K03073]
  secG (PTUN_a1393): preprotein translocase subunit SecG [K03075]
  secY (PTUN_a0308): preprotein translocase subunit SecY [K03076]
  yajC (PTUN_a3611): preprotein translocase subunit YajC [K03210]
  secA (PTUN_a0582): preprotein translocase subunit SecA [K03070; EC 7.4.2.8]
  ftsY (PTUN_a3526): fused signal recognition particle receptor [K03110]
  secB (PTUN_a3513): preprotein translocase subunit SecB [K03071]
  ffh (PTUN_a1407): signal recognition particle subunit SRP54 [K03106; EC 3.6.5.4]
